Tyrosine metabolism - Pantoea eucalypti
KEGG pathway pey00350
Organism: Pantoea eucalypti (Prokaryotes > Bacteria > Enterobacteria > Pantoea)
Genes are placed on KEGG's reference pathway by orthology. The organism may not use every step.
Class: Metabolism > Amino acid metabolism

[Reactions]
* L-Tyrosine <=> 3-(4-Hydroxyphenyl)pyruvate. L-Tyrosine + 2-Oxoglutarate <=> 3-(4-Hydroxyphenyl)pyruvate + L-Glutamate (R00734, EC 2.6.1.1, 2.6.1.57, 2.6.1.9). Catalysed by aspartate aminotransferase: EE896_12820; histidinol-phosphate aminotransferase: hisC (EE896_06910); aromatic-amino-acid transaminase: EE896_17715.
* Succinate semialdehyde => Succinate. Succinate semialdehyde + NAD+ + H2O <=> Succinate + NADH + H+ (R00713, EC 1.2.1.16). Catalysed by succinate-semialdehyde dehydrogenase / glutarate-semialdehyde dehydrogenase: EE896_07275, EE896_02490, EE896_12615.
* Succinate semialdehyde => Succinate. Succinate semialdehyde + NADP+ + H2O <=> Succinate + NADPH + H+ (R00714, EC 1.2.1.16, 1.2.1.79). Catalysed by succinate-semialdehyde dehydrogenase / glutarate-semialdehyde dehydrogenase: EE896_07275, EE896_02490, EE896_12615.
* 3,4-Dihydroxyphenylethyleneglycol <=> 3,4-Dihydroxymandelaldehyde. 3,4-Dihydroxyphenylethyleneglycol + NAD+ <=> 3,4-Dihydroxymandelaldehyde + NADH + H+ (R04880, EC 1.1.1.1). Catalysed by S-(hydroxymethyl)glutathione dehydrogenase / alcohol dehydrogenase: EE896_06520; acetaldehyde dehydrogenase / alcohol dehydrogenase: adhE (EE896_08755); alcohol dehydrogenase, propanol-preferring: adhP (EE896_08315).
